# Citrate cycle (TCA cycle) - Agromyces badenianii
KEGG pathway agm00020
Organism: Agromyces badenianii (Prokaryotes > Bacteria > Actinomycetota > Agromyces)
Derived from the reference map by orthology, which does not show that the pathway is active here.
Class: Metabolism > Carbohydrate metabolism

The citrate cycle (TCA cycle, Krebs cycle) is an important aerobic pathway for the final steps of the oxidation of carbohydrates and fatty acids. The cycle starts with acetyl-CoA, the activated form of acetate, derived from glycolysis and pyruvate oxidation for carbohydrates and from beta oxidation of fatty acids. The two-carbon acetyl group in acetyl-CoA is transferred to the four-carbon compound of oxaloacetate to form the six-carbon compound of citrate. In a series of reactions two carbons in citrate are oxidized to CO2 and the reaction pathway supplies NADH for use in the oxidative phosphorylation and other metabolic processes. The pathway also supplies important precursor metabolites including 2-oxoglutarate. At the end of the cycle the remaining four-carbon part is transformed back to oxaloacetate. According to the genome sequence data, many organisms seem to lack genes for the full cycle, but contain genes for specific segments.

## Citrate cycle (TCA cycle, Krebs cycle) (module M00009, complete in this genome)
Step 1: Acetyl-CoA + Oxaloacetate <=> Citrate. Citrate + CoA <=> Acetyl-CoA + H2O + Oxaloacetate (R00351, EC 2.3.3.5). Catalysed by 2-methylcitrate synthase: DCE93_00810.
Step 2: Citrate <=> Isocitrate. Citrate <=> cis-Aconitate + H2O (R01325, EC 4.2.1.3). Catalysed by aconitate hydratase: acnA (DCE93_08405). Then: Isocitrate <=> cis-Aconitate + H2O (R01900, EC 4.2.1.3). Catalysed by aconitate hydratase: acnA. Alternatively: Citrate <=> Isocitrate (R01324, EC 4.2.1.3). Catalysed by aconitate hydratase: acnA.
Step 3: Isocitrate => 2-Oxoglutarate. Isocitrate + NADP+ <=> Oxalosuccinate + NADPH + H+ (R01899, EC 1.1.1.42). Catalysed by isocitrate dehydrogenase: DCE93_11080. Then: Oxalosuccinate <=> 2-Oxoglutarate + CO2 (R00268, EC 1.1.1.42). Catalysed by isocitrate dehydrogenase: DCE93_11080. Alternatively: Isocitrate + NADP+ <=> 2-Oxoglutarate + CO2 + NADPH + H+ (R00267, EC 1.1.1.42). Catalysed by isocitrate dehydrogenase: DCE93_11080.
Step 4: 2-Oxoglutarate + Enzyme N6-(lipoyl)lysine => [Dihydrolipoyllysine-residue succinyltransferase] S-succinyldihydrolipoyllysine. 2-Oxoglutarate + Thiamin diphosphate <=> 3-Carboxy-1-hydroxypropyl-ThPP + CO2 (R00621, EC 1.2.4.2). Catalysed by multifunctional 2-oxoglutarate metabolism enzyme: kgd (DCE93_04535). Then: 3-Carboxy-1-hydroxypropyl-ThPP + Enzyme N6-(lipoyl)lysine <=> [Dihydrolipoyllysine-residue succinyltransferase] S-succinyldihydrolipoyllysine + Thiamin diphosphate (R03316, EC 1.2.4.2). Catalysed by multifunctional 2-oxoglutarate metabolism enzyme: kgd. Alternatively: 2-Oxoglutarate + Enzyme N6-(lipoyl)lysine <=> [Dihydrolipoyllysine-residue succinyltransferase] S-succinyldihydrolipoyllysine + CO2 (R01700, EC 1.2.4.2). Catalysed by multifunctional 2-oxoglutarate metabolism enzyme: kgd.
Step 5: [Dihydrolipoyllysine-residue succinyltransferase] S-succinyldihydrolipoyllysine <=> Succinyl-CoA + Enzyme N6-(dihydrolipoyl)lysine. Succinyl-CoA + Enzyme N6-(dihydrolipoyl)lysine <=> CoA + [Dihydrolipoyllysine-residue succinyltransferase] S-succinyldihydrolipoyllysine (R02570, EC 2.3.1.61). Catalysed by multifunctional 2-oxoglutarate metabolism enzyme: kgd.
Step 6: Enzyme N6-(dihydrolipoyl)lysine <=> Enzyme N6-(lipoyl)lysine. Enzyme N6-(dihydrolipoyl)lysine + NAD+ <=> Enzyme N6-(lipoyl)lysine + NADH + H+ (R07618, EC 1.8.1.4). Catalysed by dihydrolipoyl dehydrogenase: lpdA (DCE93_07195), lpdA (DCE93_13425).
Step 7: Succinyl-CoA <=> Succinate. ATP + Succinate + CoA <=> ADP + Orthophosphate + Succinyl-CoA (R00405, EC 6.2.1.5). Catalysed by succinyl-CoA synthetase alpha subunit: DCE93_11155; succinyl-CoA synthetase beta subunit: DCE93_11160.
Step 8: Succinate <=> Fumarate. Quinone + Succinate <=> Hydroquinone + Fumarate (R02164, EC 1.3.5.1). Catalysed by succinate dehydrogenase flavoprotein subunit: DCE93_02480, DCE93_09990; succinate dehydrogenase iron-sulfur subunit: DCE93_09995; succinate dehydrogenase cytochrome b subunit: sdhC (DCE93_09980); succinate dehydrogenase membrane anchor subunit: DCE93_09985.
Step 9: Fumarate <=> (S)-Malate. (S)-Malate <=> Fumarate + H2O (R01082, EC 4.2.1.2). Catalysed by fumarate hydratase, class II: aspA (DCE93_03860).
Step 10: (S)-Malate => Oxaloacetate. (S)-Malate + NAD+ <=> Oxaloacetate + NADH + H+ (R00342, EC 1.1.1.37). Catalysed by malate dehydrogenase: DCE93_12210. Alternatively: (S)-Malate + Quinone <=> Oxaloacetate + Hydroquinone (R00361, EC 1.1.5.4). Catalysed by malate dehydrogenase (quinone): DCE93_10405.

## Pyruvate oxidation, pyruvate => acetyl-CoA (module M00307, complete in this genome)
Step 1: Pyruvate + Thiamin diphosphate => 2-(alpha-Hydroxyethyl)thiamine diphosphate. Pyruvate + Thiamin diphosphate <=> 2-(alpha-Hydroxyethyl)thiamine diphosphate + CO2 (R00014, EC 1.2.4.1). Catalysed by pyruvate dehydrogenase E1 component: aceE (DCE93_07080).
Step 2: 2-(alpha-Hydroxyethyl)thiamine diphosphate + Enzyme N6-(lipoyl)lysine <=> [Dihydrolipoyllysine-residue acetyltransferase] S-acetyldihydrolipoyllysine + Thiamin diphosphate (R03270, EC 1.2.4.1). Catalysed by pyruvate dehydrogenase E1 component: aceE.
Step 3: [Dihydrolipoyllysine-residue acetyltransferase] S-acetyldihydrolipoyllysine <=> Acetyl-CoA + Enzyme N6-(dihydrolipoyl)lysine. Acetyl-CoA + Enzyme N6-(dihydrolipoyl)lysine <=> CoA + [Dihydrolipoyllysine-residue acetyltransferase] S-acetyldihydrolipoyllysine (R02569, EC 2.3.1.12). Catalysed by pyruvate dehydrogenase E2 component (dihydrolipoyllysine-residue acetyltransferase): sucB (DCE93_07190).
* Alternative to steps 1-3: Pyruvate => Acetyl-CoA. Pyruvate + CoA + NAD+ <=> Acetyl-CoA + CO2 + NADH + H+ (R00209, EC 1.2.1.104). Catalysed by pyruvate dehydrogenase E1 component: aceE; dihydrolipoyl dehydrogenase: lpdA; pyruvate dehydrogenase E2 component (dihydrolipoyllysine-residue acetyltransferase): sucB.
Step 4: Enzyme N6-(dihydrolipoyl)lysine <=> Enzyme N6-(lipoyl)lysine. Reaction R07618 (lpdA), as in step 6 of module M00009.

## Further reactions
* Oxaloacetate => Phosphoenolpyruvate. GTP + Oxaloacetate <=> GDP + Phosphoenolpyruvate + CO2 (R00431, EC 4.1.1.32). Catalysed by phosphoenolpyruvate carboxykinase (GTP): DCE93_10155.
* Oxaloacetate => Phosphoenolpyruvate. ITP + Oxaloacetate <=> IDP + Phosphoenolpyruvate + CO2 (R00726, EC 4.1.1.32). Catalysed by phosphoenolpyruvate carboxykinase (GTP): DCE93_10155.
* Pyruvate => Oxaloacetate. ATP + Pyruvate + HCO3- <=> ADP + Orthophosphate + Oxaloacetate (R00344, EC 6.4.1.1). Catalysed by pyruvate carboxylase: DCE93_06280.

## Compounds on the reference map, across all species
Pyruvate; Acetyl-CoA; 2-Oxoglutarate; Oxaloacetate; Succinate; Thiamin diphosphate; Phosphoenolpyruvate; Succinyl-CoA; Fumarate; (S)-Malate; Citrate; Isocitrate; cis-Aconitate; 2-(alpha-Hydroxyethyl)thiamine diphosphate; Oxalosuccinate; 3-Carboxy-1-hydroxypropyl-ThPP; Enzyme N6-(lipoyl)lysine; Enzyme N6-(dihydrolipoyl)lysine; [Dihydrolipoyllysine-residue succinyltransferase] S-succinyldihydrolipoyllysine; [Dihydrolipoyllysine-residue acetyltransferase] S-acetyldihydrolipoyllysine

## Modules complete in this genome
* Citrate cycle, first carbon oxidation, oxaloacetate => 2-oxoglutarate (M00010)
* Citrate cycle, second carbon oxidation, 2-oxoglutarate => oxaloacetate (M00011)
* Gluconeogenesis, oxaloacetate => fructose-6P (M00003)
* Citrate cycle (TCA cycle, Krebs cycle) (M00009)
* Pyruvate oxidation, pyruvate => acetyl-CoA (M00307)
* Methylcitrate cycle (M00982)

## Related pathways
* Glycolysis / Gluconeogenesis; Ascorbate and aldarate metabolism; Fatty acid biosynthesis; Fatty acid degradation; Oxidative phosphorylation; Arginine biosynthesis; Alanine, aspartate and glutamate metabolism; Valine, leucine and isoleucine degradation; Tyrosine metabolism; D-Amino acid metabolism; Glyoxylate and dicarboxylate metabolism
